Organism: Isoalcanivorax pacificus W11-5, genome GCF_000299335.2 (Gammaproteobacteria); 10 of 18 orthologous groups of one pathway present.

- Pgi, Glucose-6-phosphate isomerase (COG0166; EC 5.3.1.9): S7S_RS10525 (WP_008735150.1, 558 aa)
  alpha-D-glucose 6-phosphate = beta-D-fructose 6-phosphate
- PfkA, 6-phosphofructokinase, ATP- or PPi-dependent (COG0205; EC 2.7.1.11;EC 2.7.1.90): S7S_RS13960 (WP_008734065.1, 419 aa)
  beta-D-fructose 6-phosphate + ATP = beta-D-fructose 1,6-bisphosphate + ADP + H(+); beta-D-fructose 6-phosphate + diphosphate = beta-D-fructose 1,6-bisphosphate + phosphate + H(+)
- RbsK, 6-phosphofructokinase, ribokinase family (COG0524; EC 2.7.1.11): S7S_RS02470 (WP_008739651.1, 334 aa)
  beta-D-fructose 6-phosphate + ATP = beta-D-fructose 1,6-bisphosphate + ADP + H(+)
- Fba, Fructose bisphosphate aldolase, class II (COG0191; EC 4.1.2.13): S7S_RS00865 (WP_008740112.1, 354 aa)
  beta-D-fructose 1,6-bisphosphate = D-glyceraldehyde 3-phosphate + dihydroxyacetone phosphate
- TpiA, Triosephosphate isomerase (COG0149; EC 5.3.1.1): S7S_RS16600 (WP_008733154.1, 254 aa)
  D-glyceraldehyde 3-phosphate = dihydroxyacetone phosphate
- GapA, Glyceraldehyde-3-phosphate dehydrogenase (COG0057; EC 1.2.1.12): S7S_RS00855 (WP_008740110.1, 342 aa), S7S_RS10170 (WP_082027686.1, 479 aa)
  D-glyceraldehyde 3-phosphate + phosphate + NAD(+) = (2R)-3-phospho-glyceroyl phosphate + NADH + H(+)
- Pgk, 3-phosphoglycerate kinase (COG0126; EC 2.7.2.3): S7S_RS00860 (WP_008740111.1, 387 aa)
  (2R)-3-phosphoglycerate + ATP = (2R)-3-phospho-glyceroyl phosphate + ADP
- GpmA, Phosphoglycerate mutase, BPG-dependent (COG0588; EC 5.4.2.11): S7S_RS10915 (WP_041025982.1, 248 aa)
  (2R)-2-phosphoglycerate = (2R)-3-phosphoglycerate
- Eno, Enolase (COG0148; EC 4.2.1.11): S7S_RS12070 (WP_008736794.1, 430 aa)
  (2R)-2-phosphoglycerate = phosphoenolpyruvate + H2O
- PykF, Pyruvate kinase (COG0469; EC 2.7.1.40): S7S_RS17215 (WP_008734975.1, 483 aa)
  pyruvate + ATP = phosphoenolpyruvate + ADP + H(+)
Not found in this genome: Glk (COG0837), Hxk (COG5026), OxdD (COG2140), Pfk2 (COG4809), Fba1 (COG3588), FbaB (COG1830), GpmI (COG0696), ApgM (COG3635)

Pathway or system: Glycolysis.
